XMP biosynthesis via de novo pathway in Williamsia sterculiae

Class: Purine metabolism. Proteins placed by automatic annotation (unreviewed entries).

Sub-pathway: XMP from IMP
Step 1 of 1: IMP dehydrogenase (EC 1.1.1.205). Genes: guaB (SAMN05445060_0929, A0A1N7DV15)
  IMP + NAD(+) + H2O = XMP + NADH + H(+) [RHEA:11708]
